Organism: Aliishimia ponticola. Proteins placed by automatic annotation (unreviewed entries).

Sub-pathway: XMP from IMP
Step 1 of 1: IMP dehydrogenase (EC 1.1.1.205). Genes: guaB (E4Z66_03140, A0A4S4NQU5)
  IMP + NAD(+) + H2O = XMP + NADH + H(+) [RHEA:11708]

Pathway: XMP biosynthesis via de novo pathway (purine metabolism) in Aliishimia ponticola.
